Organism: Coffea canephora
Source: MapMan bin assignment (PLAZA 5.0)

Methylated binding component SUVH1/3 (1):
Cc06_g22770

Chaperone component DNAJ1/2 (2):
Cc00_g28220, Cc10_g15840

MapMan bin: Chromatin organisation > DNA methylation > RNA-directed DNA methylation (RdDM) pathway > downstream SUVH-DNAJ methylation reader complex
Identifier: 12.5.1.16
Parent bin: Chromatin organisation > DNA methylation > RNA-directed DNA methylation (RdDM) pathway
Child terms with annotated genes: Chromatin organisation > DNA methylation > RNA-directed DNA methylation (RdDM) pathway > downstream SUVH-DNAJ methylation reader complex > methylated DNA binding component SUVH1/3 (1); Chromatin organisation > DNA methylation > RNA-directed DNA methylation (RdDM) pathway > downstream SUVH-DNAJ methylation reader complex > chaperone component DNAJ1/2 (2)
